A KEGG organism pathway
Organism: Rhizobium hidalgonense (Prokaryotes > Bacteria > Alphaproteobacteria > Rhizobium)
Projected from a reference pathway through KEGG orthologs, so not all of it need apply to this organism.

Reactions
* 1-Hydroxymethylnaphthalene => 1-Naphthaldehyde. 1-Hydroxymethylnaphthalene + NAD+ <=> 1-Naphthaldehyde + NADH + H+ (R06917, EC 1.1.1.1). Catalysed by alcohol dehydrogenase: FFM81_015055, FFM81_006725, FFM81_008865; S-(hydroxymethyl)glutathione dehydrogenase / alcohol dehydrogenase: FFM81_010215, FFM81_024530.
* (2-Naphthyl)methanol => 2-Naphthaldehyde. (2-Naphthyl)methanol + NAD+ <=> 2-Naphthaldehyde + NADH + H+ (R06927, EC 1.1.1.1). Catalysed by alcohol dehydrogenase: FFM81_015055, FFM81_006725, FFM81_008865; S-(hydroxymethyl)glutathione dehydrogenase / alcohol dehydrogenase: FFM81_010215, FFM81_024530.

Name of this pathway: Naphthalene degradation - Rhizobium hidalgonense
KEGG pathway rhid00626
Class: Metabolism > Xenobiotics biodegradation and metabolism
